Lipid metabolism > phytosterol biosynthesis > plant sterol pathway > sterol delta14 reductase
Elaeis guineensis, MapMan bin assignment (PLAZA 5.0)

Identifier: 5.5.1.3
Parent bin: Lipid metabolism > phytosterol biosynthesis > plant sterol pathway

Genes assigned to this bin (1):
- p5.00_sc02213_p0001
